# Cell cycle organisation > mitosis and meiosis > metaphase to anaphase transition > Anaphase-Promoting Complex/Cyclosome (APC/C)-dependent ubiquitination > E2 ubiquitin-conjugating protein

Organism: Populus trichocarpa
Source: MapMan bin assignment (PLAZA 5.0)

Genes assigned to this bin (4):
LOC7457875, LOC7467390, LOC7467982, LOC7468408

Identifier: 13.3.3.1.2
Parent bin: Cell cycle organisation > mitosis and meiosis > metaphase to anaphase transition > Anaphase-Promoting Complex/Cyclosome (APC/C)-dependent ubiquitination
